TCA cycle in Bosea vaviloviae Vaf18

Genome GCF_001741865.1 (Alphaproteobacteria); 14 of 16 orthologous groups present.

- GltA, Citrate synthase (COG0372; EC 2.3.3.16): BHK69_RS10465 (WP_069690047.1, 379 aa), BHK69_RS10470 (WP_069693544.1, 359 aa), BHK69_RS20175 (WP_069691656.1, 429 aa)
  oxaloacetate + acetyl-CoA + H2O = citrate + CoA + H(+)
- AcnA, Aconitase A (COG1048; EC 4.2.1.3): BHK69_RS04285 (WP_069689020.1, 903 aa), BHK69_RS29580 (WP_069694072.1, 880 aa), BHK69_RS30460 (WP_069694219.1, 896 aa)
  citrate = D-threo-isocitrate
- Icd, Isocitrate dehydrogenase (COG0538; EC 1.1.1.42): BHK69_RS24390 (WP_069692364.1, 404 aa)
  D-threo-isocitrate + NADP(+) = 2-oxoglutarate + CO2 + NADPH
- LeuB, Isocitrate dehydrogenase (COG0473; EC 1.1.1.42): BHK69_RS00020 (WP_069688320.1, 358 aa), BHK69_RS11530 (WP_069690223.1, 359 aa), BHK69_RS25025 (WP_069692476.1, 358 aa), BHK69_RS26290 (WP_069692683.1, 369 aa), BHK69_RS30455 (WP_069694218.1, 340 aa)
  D-threo-isocitrate + NADP(+) = 2-oxoglutarate + CO2 + NADPH
- SucA, 2-oxoglutarate dehydrogenase complex, dehydrogenase (E1) component (COG0567; EC 1.2.4.2): BHK69_RS03155 (WP_069688839.1, 985 aa)
  N(6)-[(R)-lipoyl]-L-lysyl-[protein] + 2-oxoglutarate + H(+) = N(6)-[(R)-S(8)-succinyldihydrolipoyl]-L-lysyl-[protein] + CO2
- SucD, Succinyl-CoA synthetase, alpha subunit (COG0074; EC 6.2.1.5): BHK69_RS03160 (WP_069688840.1, 294 aa)
  succinate + ATP + CoA = succinyl-CoA + ADP + phosphate
- SucC, Succinyl-CoA synthetase, beta subunit (COG0045; EC 6.2.1.5): BHK69_RS03165 (WP_069688841.1, 398 aa)
  succinate + ATP + CoA = succinyl-CoA + ADP + phosphate
- SdhA, Succinate dehydrogenase, flavoprotein subunit (COG1053; EC 1.3.5.1): BHK69_RS04035 (WP_069688984.1, 610 aa), BHK69_RS28910 (WP_069693125.1, 476 aa), BHK69_RS29630 (WP_069694078.1, 561 aa), BHK69_RS29770 (WP_244548590.1, 539 aa)
  a quinone + succinate = fumarate + a quinol
- SdhB/FrdB, Succinate dehydrogenase, Fe-S protein subunit (COG0479; EC 1.3.5.1): BHK69_RS04020 (WP_069688981.1, 265 aa)
  a quinone + succinate = fumarate + a quinol
- TtdA, Fumarate hydratase class I, N-terminal domain (COG1951; EC 4.2.1.2): BHK69_RS09580 (WP_069689899.1, 538 aa)
  (S)-malate = fumarate + H2O
- FumA, Fumarate hydratase class I, C-terminal domain (COG1838; EC 4.2.1.2): BHK69_RS09580 (WP_069689899.1, 538 aa)
  (S)-malate = fumarate + H2O
- FumC, Fumarase hydratase, class II (COG0114; EC 4.2.1.2): BHK69_RS24955 (WP_069692464.1, 464 aa)
  (S)-malate = fumarate + H2O
- Mdh, Malate dehydrogenase (COG0039; EC 1.1.1.37): BHK69_RS03170 (WP_069688842.1, 320 aa)
  (S)-malate + NAD(+) = oxaloacetate + NADH + H(+)
- AllD, Malate dehydrogenase (COG2055; EC 1.1.1.37): BHK69_RS06980 (WP_069689466.1, 343 aa), BHK69_RS18045 (WP_069691301.1, 325 aa), BHK69_RS19355 (WP_069691525.1, 357 aa)
  (S)-malate + NAD(+) = oxaloacetate + NADH + H(+)
Not found in this genome: AcnB (COG1049), IcdM (COG2838)
